# Acadl
Organism: Rattus norvegicus (translated from human by orthology)
Evidence: text mining, prediction, high-throughput screens or automatic expansion of pathway diagrams; not curated as such by hand
Identifier: P15650
Protein name: Long-chain specific acyl-CoA dehydrogenase, mitochondrial

Text-mined or predicted regulation:
Ppard induces transcription of Acadl [GEREDB; PMID 20040361]
Transcription factors without a cited paper, each regulates transcription of Acadl: A0A8I5ZMQ8, Egr1, Gata3, Hnf4a, Prdm14, Tfap2c [PAZAR, DoRothEA confidence D]; A0A8I6AEB9 [ReMap, DoRothEA confidence D]; Zfp263 [ENCODE-proximal]